LPS lipid A biosynthesis in Clostridium gasigenes

Class: Bacterial outer membrane biogenesis. Proteins placed by automatic annotation (unreviewed entries).

Member: UDP-N-acetylglucosamine diphosphorylase (EC 2.7.7.23); glucosamine-1-phosphate N-acetyltransferase (EC 2.3.1.157). Genes: glmU (SAMN04488529_106165, A0A1H0TB76)
  N-acetyl-alpha-D-glucosamine 1-phosphate + UTP + H(+) = UDP-N-acetyl-alpha-D-glucosamine + diphosphate [RHEA:13509]
  alpha-D-glucosamine 1-phosphate + acetyl-CoA = N-acetyl-alpha-D-glucosamine 1-phosphate + CoA + H(+) [RHEA:13725]
